L-fucose degradation in Bisgaardia hudsonensis

Class: Carbohydrate degradation. Proteins placed by automatic annotation (unreviewed entries).

Sub-pathway: L-lactaldehyde and glycerone phosphate from L-fucose
Step 1 of 3: L-fucose isomerase (EC 5.3.1.25). Genes: fucI (EV697_10493, A0A4R2MXE2)
  L-fucose = L-fuculose [RHEA:17233]
Step 2 of 3: L-fuculokinase (EC 2.7.1.51). Genes: fucK (EV697_10494, A0A4V2SJ03)
  L-fuculose + ATP = L-fuculose 1-phosphate + ADP + H(+) [RHEA:12376]
Step 3 of 3: L-fuculose-phosphate aldolase (EC 4.1.2.17). Genes: fucA (EV697_10496, A0A4R2MUE1)
  L-fuculose 1-phosphate = (S)-lactaldehyde + dihydroxyacetone phosphate [RHEA:12933]
